Protoporphyrin-IX biosynthesis in Candidatus Uabimicrobium amorphum

Class: Porphyrin-containing compound metabolism. Proteins placed by automatic annotation (unreviewed entries).

Sub-pathway: 5-aminolevulinate from L-glutamyl-tRNA(Glu)
Step 1 of 2: glutamyl-tRNA reductase (EC 1.2.1.70). Genes: hemA (UABAM_00365, A0A5S9F144)
  (S)-4-amino-5-oxopentanoate + tRNA(Glu) + NADP(+) = L-glutamyl-tRNA(Glu) + NADPH + H(+) [RHEA:12344]
Step 2 of 2: glutamate-1-semialdehyde 2,1-aminomutase (EC 5.4.3.8). Genes: hemL (UABAM_04184, A0A5S9F4I2)
  (S)-4-amino-5-oxopentanoate = 5-aminolevulinate [RHEA:14265]

Sub-pathway: coproporphyrinogen-III from 5-aminolevulinate
Step 1 of 4: porphobilinogen synthase (EC 4.2.1.24). Genes: UABAM_06295 (A0A5S9IUQ1)
  2 5-aminolevulinate = porphobilinogen + 2 H2O + H(+) [RHEA:24064]
Step 4 of 4: uroporphyrinogen decarboxylase (EC 4.1.1.37). Genes: hemE (UABAM_01185, A0A5S9F367)
  uroporphyrinogen III + 4 H(+) = coproporphyrinogen III + 4 CO2 [RHEA:19865]

Sub-pathway: protoporphyrinogen-IX from coproporphyrinogen-III (AdoMet route)
Step 1 of 1: coproporphyrinogen dehydrogenase (EC 1.3.98.3). Genes: UABAM_02719 (A0A5S9INL7)
  coproporphyrinogen III + 2 S-adenosyl-L-methionine = protoporphyrinogen IX + 2 5'-deoxyadenosine + 2 L-methionine + 2 CO2 [RHEA:15425]
